# Photosynthesis > photophosphorylation > photosystem II > LHC-II complex

Organism: Oryza sativa Kitaake
Source: MapMan bin assignment (PLAZA 5.0)

Photosynthesis > photophosphorylation > photosystem II > LHC-II complex > component LHCb1/2/3 (5):
OsKitaake07g189800, OsKitaake03g245500, OsKitaake01g232300, OsKitaake09g064900, OsKitaake01g305800

Photosynthesis > photophosphorylation > photosystem II > LHC-II complex > component LHCb4 (1):
OsKitaake07g187600

Photosynthesis > photophosphorylation > photosystem II > LHC-II complex > component LHCb5 (1):
OsKitaake11g087800

Photosynthesis > photophosphorylation > photosystem II > LHC-II complex > component LHCb6 (1):
OsKitaake04g153000

Photosynthesis > photophosphorylation > photosystem II > LHC-II complex > component LHCq (1):
OsKitaake09g040100

Identifier: 1.1.1.1
Parent bin: Photosynthesis > photophosphorylation > photosystem II
Child terms with annotated genes: Photosynthesis > photophosphorylation > photosystem II > LHC-II complex > component LHCb1/2/3 (5); Photosynthesis > photophosphorylation > photosystem II > LHC-II complex > component LHCb4 (1); Photosynthesis > photophosphorylation > photosystem II > LHC-II complex > component LHCb5 (1); Photosynthesis > photophosphorylation > photosystem II > LHC-II complex > component LHCb6 (1); Photosynthesis > photophosphorylation > photosystem II > LHC-II complex > component LHCq (1)
